A KEGG organism pathway
Organism: Corynebacterium pelargi (Prokaryotes > Bacteria > Actinomycetota > Corynebacterium)
Derived from the reference map by orthology, which does not show that the pathway is active here.

[Reaction sequence 1]
1) alpha-D-Glucose => alpha-D-Glucose 6-phosphate. ATP + alpha-D-Glucose <=> ADP + alpha-D-Glucose 6-phosphate (R01786, EC 2.7.1.2). Catalysed by glucokinase: glkA (CPELA_03690), nagK (CPELA_09215). Alternatively: Polyphosphate + alpha-D-Glucose <=> Polyphosphate + alpha-D-Glucose 6-phosphate (R02189, EC 2.7.1.63). Catalysed by polyphosphate glucokinase: ppgK (CPELA_04795).
2) alpha-D-Glucose 6-phosphate <=> D-Fructose 6-phosphate (R13199, EC 5.3.1.9). Catalysed by glucose-6-phosphate isomerase: pgi (CPELA_07695).
3) D-Fructose 6-phosphate => D-Fructose 1,6-bisphosphate. ATP + D-Fructose 6-phosphate <=> ADP + D-Fructose 1,6-bisphosphate (R00756, EC 2.7.1.11). Catalysed by ATP-dependent phosphofructokinase / diphosphate-dependent phosphofructokinase: pfkA (CPELA_06410).
4) D-Fructose 1,6-bisphosphate <=> Glycerone phosphate + D-Glyceraldehyde 3-phosphate (R01068, EC 4.1.2.13). Catalysed by fructose-bisphosphate aldolase, class II: fba (CPELA_01360).
5) Glycerone phosphate <=> D-Glyceraldehyde 3-phosphate. D-Glyceraldehyde 3-phosphate <=> Glycerone phosphate (R01015, EC 5.3.1.1). Catalysed by triosephosphate isomerase (TIM): tpiA (CPELA_05270).
6) D-Glyceraldehyde 3-phosphate <=> 3-Phospho-D-glyceroyl phosphate. D-Glyceraldehyde 3-phosphate + Orthophosphate + NAD+ <=> 3-Phospho-D-glyceroyl phosphate + NADH + H+ (R01061, EC 1.2.1.12). Catalysed by glyceraldehyde 3-phosphate dehydrogenase (phosphorylating): gap1 (CPELA_05260), gap2 (CPELA_07405).
7) 3-Phospho-D-glyceroyl phosphate <=> 3-Phospho-D-glycerate. ATP + 3-Phospho-D-glycerate <=> ADP + 3-Phospho-D-glyceroyl phosphate (R01512, EC 2.7.2.3). Catalysed by phosphoglycerate kinase: pgk (CPELA_05265).
8) 3-Phospho-D-glycerate <=> 2-Phospho-D-glycerate. 2-Phospho-D-glycerate <=> 3-Phospho-D-glycerate (R01518, EC 5.4.2.11). Catalysed by 2,3-bisphosphoglycerate-dependent phosphoglycerate mutase: gpmA (CPELA_09975).
9) 2-Phospho-D-glycerate <=> Phosphoenolpyruvate. 2-Phospho-D-glycerate <=> Phosphoenolpyruvate + H2O (R00658, EC 4.2.1.11). Catalysed by enolase 1/2/3: eno (CPELA_07305).
10) Phosphoenolpyruvate => Pyruvate. ATP + Pyruvate <=> ADP + Phosphoenolpyruvate (R00200, EC 2.7.1.40). Catalysed by pyruvate kinase: pyk (CPELA_04035).

[Reaction sequence 2]
1) Oxaloacetate => Phosphoenolpyruvate. GTP + Oxaloacetate <=> GDP + Phosphoenolpyruvate + CO2 (R00431, EC 4.1.1.32). Catalysed by phosphoenolpyruvate carboxykinase (GTP): pckG (CPELA_01030). Alternatively: ITP + Oxaloacetate <=> IDP + Phosphoenolpyruvate + CO2 (R00726, EC 4.1.1.32). Catalysed by phosphoenolpyruvate carboxykinase (GTP): pckG.
2) Phosphoenolpyruvate <=> 2-Phospho-D-glycerate. Reaction R00658 (eno), as in step 9 of reaction sequence 1.
3) 2-Phospho-D-glycerate <=> 3-Phospho-D-glycerate. Reaction R01518 (gpmA), as in step 8 of reaction sequence 1.
4) 3-Phospho-D-glycerate <=> 3-Phospho-D-glyceroyl phosphate. Reaction R01512 (pgk), as in step 7 of reaction sequence 1.
5) 3-Phospho-D-glyceroyl phosphate <=> D-Glyceraldehyde 3-phosphate. Reaction R01061 (gap1, gap2), as in step 6 of reaction sequence 1.
6) D-Glyceraldehyde 3-phosphate <=> Glycerone phosphate. Reaction R01015 (tpiA), as in step 5 of reaction sequence 1.
7) Glycerone phosphate + D-Glyceraldehyde 3-phosphate <=> D-Fructose 1,6-bisphosphate. Reaction R01068 (fba), as in step 4 of reaction sequence 1.
8) D-Fructose 1,6-bisphosphate => D-Fructose 6-phosphate. D-Fructose 1,6-bisphosphate + H2O <=> D-Fructose 6-phosphate + Orthophosphate (R00762, EC 3.1.3.11). Catalysed by fructose-1,6-bisphosphatase II: glpX (CPELA_07165).

[Reaction sequence 3]
1) Pyruvate + Thiamin diphosphate => 2-(alpha-Hydroxyethyl)thiamine diphosphate. Pyruvate + Thiamin diphosphate <=> 2-(alpha-Hydroxyethyl)thiamine diphosphate + CO2 (R00014, EC 1.2.4.1). Catalysed by pyruvate dehydrogenase E1 component: aceE (CPELA_03265).
2) 2-(alpha-Hydroxyethyl)thiamine diphosphate + Enzyme N6-(lipoyl)lysine <=> [Dihydrolipoyllysine-residue acetyltransferase] S-acetyldihydrolipoyllysine + Thiamin diphosphate (R03270, EC 1.2.4.1). Catalysed by pyruvate dehydrogenase E1 component: aceE.
3) [Dihydrolipoyllysine-residue acetyltransferase] S-acetyldihydrolipoyllysine <=> Acetyl-CoA + Enzyme N6-(dihydrolipoyl)lysine. Acetyl-CoA + Enzyme N6-(dihydrolipoyl)lysine <=> CoA + [Dihydrolipoyllysine-residue acetyltransferase] S-acetyldihydrolipoyllysine (R02569, EC 2.3.1.12). Catalysed by pyruvate dehydrogenase E2 component (dihydrolipoyllysine-residue acetyltransferase): aceF (CPELA_03595).
  Alternative to steps 1-3: Pyruvate => Acetyl-CoA. Pyruvate + CoA + NAD+ <=> Acetyl-CoA + CO2 + NADH + H+ (R00209, EC 1.2.1.104). Catalysed by pyruvate dehydrogenase E1 component: aceE; dihydrolipoyl dehydrogenase: lpd (CPELA_10060); pyruvate dehydrogenase E2 component (dihydrolipoyllysine-residue acetyltransferase): aceF.
4) Enzyme N6-(dihydrolipoyl)lysine <=> Enzyme N6-(lipoyl)lysine. Enzyme N6-(dihydrolipoyl)lysine + NAD+ <=> Enzyme N6-(lipoyl)lysine + NADH + H+ (R07618, EC 1.8.1.4). Catalysed by dihydrolipoyl dehydrogenase: lpd.

[Further reactions]
  alpha-D-Glucose <=> beta-D-Glucose (R01602, EC 5.1.3.3). Catalysed by aldose 1-epimerase: galM (CPELA_06835).
  beta-D-Glucose => beta-D-Glucose 6-phosphate. ATP + beta-D-Glucose <=> ADP + beta-D-Glucose 6-phosphate (R01600, EC 2.7.1.2). Catalysed by glucokinase: glkA, nagK.
  beta-D-Glucose => beta-D-Glucose 6-phosphate. Polyphosphate + beta-D-Glucose <=> Polyphosphate + beta-D-Glucose 6-phosphate (R02187, EC 2.7.1.63). Catalysed by polyphosphate glucokinase: ppgK.
  alpha-D-Glucose 6-phosphate <=> beta-D-Glucose 6-phosphate (R02739, EC 5.1.3.15, 5.3.1.9). Catalysed by glucose-6-phosphate 1-epimerase: yeaD (CPELA_09985); glucose-6-phosphate isomerase: pgi.
  alpha-D-Glucose 6-phosphate <=> beta-D-Fructose 6-phosphate (R02740, EC 5.3.1.9). Catalysed by glucose-6-phosphate isomerase: pgi.
  D-Fructose 6-phosphate <=> D-Fructose 1,6-bisphosphate. Diphosphate + D-Fructose 6-phosphate <=> Orthophosphate + D-Fructose 1,6-bisphosphate (R00764, EC 2.7.1.90). Catalysed by ATP-dependent phosphofructokinase / diphosphate-dependent phosphofructokinase: pfkA.
  (S)-Lactate <=> Pyruvate. (S)-Lactate + NAD+ <=> Pyruvate + NADH + H+ (R00703, EC 1.1.1.27). Catalysed by L-lactate dehydrogenase: ldhA (CPELA_00795), ldh (CPELA_09770).
  D-Glucose 1-phosphate <=> alpha-D-Glucose 6-phosphate (R00959, EC 5.4.2.2). Catalysed by phosphoglucomutase: pgm (CPELA_02335).
  Salicin 6-phosphate => beta-D-Glucose 6-phosphate. Salicin 6-phosphate + H2O <=> Salicyl alcohol + beta-D-Glucose 6-phosphate (R05134, EC 3.2.1.86). Catalysed by 6-phospho-beta-glucosidase: bglH (CPELA_02235).
  Arbutin 6-phosphate => beta-D-Glucose 6-phosphate. Arbutin 6-phosphate + H2O <=> Hydroquinone + beta-D-Glucose 6-phosphate (R05133, EC 3.2.1.86). Catalysed by 6-phospho-beta-glucosidase: bglH.

The pathway described above: Glycolysis / Gluconeogenesis - Corynebacterium pelargi
KEGG pathway cpeg00010
Class: Metabolism > Carbohydrate metabolism

[Modules complete in this genome]
  Glycolysis, core module involving three-carbon compounds (M00002)
  Gluconeogenesis, oxaloacetate => fructose-6P (M00003)
  Glycolysis (Embden-Meyerhof pathway), glucose => pyruvate (M00001)
  Pyruvate oxidation, pyruvate => acetyl-CoA (M00307)
